Protein biosynthesis > ribosome biogenesis > rRNA biosynthesis > rRNA processing factor (APUM23)
Punica granatum, MapMan bin assignment (PLAZA 5.0)

Identifier: 17.1.1.3
Parent bin: Protein biosynthesis > ribosome biogenesis > rRNA biosynthesis

Genes assigned to this bin (1):
- PGR102G3180
